Mitophagy - animal - Corticium candelabrum
KEGG pathway cclm04137
Organism: Corticium candelabrum (Eukaryotes > Animals > other Metazoa > Poriferans)
Derived from the reference map by orthology, which does not show that the pathway is active here.
Only part of this genome's gene assignments is listed here.
Class: Cellular Processes > Transport and catabolism

Interactions and regulation (reference wiring, genes placed by orthology):
  Key: -> activation, -| inhibition, => induced expression, =| repressed expression, --- binding, -+- dissociation, ..> indirect effect, -/- lost interaction, ... state change.
  134178869 [AMFR] -> the complex of 134176667 [RP-L40e]/134179355 [RP-S27Ae]/134178369 [UBB_C] + 134182209 [MFN1]/134195882 [RHOT1]/134191972 [FKBP8] (ubiquitination)
  134196069 [TRAF2] -> the complex of 134176667 [RP-L40e]/134179355 [RP-S27Ae]/134178369 [UBB_C] + 134182209 [MFN1]/134195882 [RHOT1]/134191972 [FKBP8] (ubiquitination)
  the complex of 134183229 [PINK1] + 134176636 [TOM40] + 134179960 [TOM20] -> 134188687 [SIAH1]; 134197095 [ARIH1]; 134179359 [BECN]
  134197095 [ARIH1] -> the complex of 134176667 [RP-L40e]/134179355 [RP-S27Ae]/134178369 [UBB_C] + 134182209 [MFN1]/134195882 [RHOT1]/134191972 [FKBP8] (ubiquitination)
  134188687 [SIAH1] -> the complex of 134176667 [RP-L40e]/134179355 [RP-S27Ae]/134178369 [UBB_C] + 134182209 [MFN1]/134195882 [RHOT1]/134191972 [FKBP8] (ubiquitination)
  134183229 [PINK1] -> 134194935 [BCL2L1] (phosphorylation)
  134194935 [BCL2L1] -| 134185168 [PGAM5]
  134185168 [PGAM5] -| 134193971 [FUNDC1] (dephosphorylation)
  134197461 [HUWE1] -> the complex of 134176667 [RP-L40e]/134179355 [RP-S27Ae]/134178369 [UBB_C] + 134182209 [MFN1]/134195882 [RHOT1]/134191972 [FKBP8] (ubiquitination)
  134189759 [MUL1] -> the complex of 134176667 [RP-L40e]/134179355 [RP-S27Ae]/134178369 [UBB_C] + 134182209 [MFN1]/134195882 [RHOT1]/134191972 [FKBP8] (ubiquitination)
  134197233 [TBK1] -> 134190060 [SQSTM1]; 134194769 [CALCOCO2] (phosphorylation)
  134181568 [USP30] -| 134182209 [MFN1]/134195882 [RHOT1]/134191972 [FKBP8]
  134182209 [MFN1]/134195882 [RHOT1]/134191972 [FKBP8] --- 134194526 [TAX1BP1]; 134190060 [SQSTM1]; 134194769 [CALCOCO2]
  134190887 [CSNK2B] -| 134193971 [FUNDC1] (phosphorylation)
  134194918 [EIF2AK3] -> 134183061 [EIF2S1] (phosphorylation)
  the complex of 134186446 [MON1] + 134184573 [CCZ1] -> 134197121 [RAB7A]

Genes:
  134176667: ubiquitin-large subunit ribosomal protein L40e [K02927]
  134179355: ubiquitin-small subunit ribosomal protein S27Ae [K02977]
  134190887: casein kinase II subunit beta-like [K03115]
  134196069: TNF receptor-associated factor 2 [K03173; EC 2.3.2.27]
  134183061: translation initiation factor 2 subunit 1 [K03237]
  134179407: transcription factor Jun-like [K04448]
  134185645: transcription factor Jun-like [K04448]
  134188687: E3 ubiquitin-protein ligase SIAH1 [K04506; EC 2.3.2.27]
  134194935: apoptosis regulator BAX-like [K04570]
  134197233: TANK-binding kinase 1 [K05410; EC 2.7.11.10]
  134183229: PTEN induced putative kinase 1 [K05688; EC 2.7.11.1]
  134186624: Ras-related protein R-Ras2 [K07830]
  134195882: mitochondrial Rho GTPase 1 [K07870; EC 3.6.5.-]
  134193632: Ras-related protein Rab-5C [K07889]
  134197121: Ras-related protein Rab-7A [K07897; EC 3.6.5.2]
  134179359: beclin [K08334]
  134178369: polyubiquitin-like [K08770]
  134194918: eukaryotic translation initiation factor 2-alpha kinase 3 [K08860; EC 2.7.11.1]
  134186710: forkhead box protein O3 [K09408]
  134189545: microphthalmia-associated transcription factor [K09455]
  134191972: FK506-binding protein 8 [K09574; EC 5.2.1.8]
  134197461: E3 ubiquitin-protein ligase HUWE1 [K10592; EC 2.3.2.26]
  134178869: E3 ubiquitin-protein ligase AMFR [K10636; EC 2.3.2.36]
  134176636: mitochondrial import receptor subunit TOM40 [K11518]
  134181568: ubiquitin carboxyl-terminal hydrolase 30 [K11851; EC 3.4.19.12]
  134197095: ariadne-1 [K11968; EC 2.3.2.31]
  134186253: transitional endoplasmic reticulum ATPase-like isoform X1 [K13525]
  134190060: sequestosome 1 [K14381]
  134185168: serine/threonine-protein phosphatase PGAM5 [K15637; EC 3.1.3.16]
  134189759: E3 ubiquitin-protein ligase MUL1 [K15688; EC 2.3.2.27]
  134182299: prohibitin 2 [K17081]
  134179960: mitochondrial import receptor subunit TOM20 [K17770]
  134192779: autophagy-related protein 9 [K17907]
  134194106: mitochondrial fission 1 protein [K17969]
  134193971: FUN14 domain-containing protein 1 [K17986]
  134186446: vacuolar fusion protein MON1 [K20195]
  134194526: Tax1-binding protein 1 [K21347]
  134194769: calcium-binding and coiled-coil domain-containing protein 2 [K21348]
  134182209: mitofusin 1 [K21356; EC 3.6.5.-]
  134184573: vacuolar fusion protein CCZ1, animal type [K27045]
